Oxidative phosphorylation in Thyridium curvatum

Class: Energy metabolism. Proteins placed by automatic annotation (unreviewed entries).

Other members. Genes: E0L32_004974 (A0A507AVP0), E0L32_003232 (A0A507BEC9), E0L32_012038 (A0A507BJT4)
